phytol salvage pathway

Organism: Quercus lobata
Source: ValleyoakCyc enzyme list, placed on PMN pathways by enzyme name (computationally predicted pathway/genome database)

Identifier: PWY-5107
Synonyms: phytyl-PP biosynthesis (from phytol); phytyl-diphosphate biosynthesis (from phytol)
Pathway class: Diterpenoid Biosynthesis
Linked pathways: phytyl diphosphate -> vitamin E biosynthesis (tocopherols) -> phylloquinol biosynthesis; phytol -> chlorophyll a degradation I
Evidence in the reference record: experimental
References: PMID 16306049, 16361393

Summary (from the reference record of this pathway):
General Information: During senescence chlorophyll is degraded by chlorophyllase. This results in the release of large amounts of chlorophyllide and phytol. Although the degradation pathway of chlorophyllide (see chlorophyll a degradation I) has been the subject of a number of studies, the fate of phytol is not so clear. It has been shown that chlorophyll degradation is linked to vitamin E biosynthesis (tocopherols) during senescence, prompting the hypothesis that phytol released from chlorophyll might be channeled into tocopherol synthesis via a salvage pathway. This view was further supported by the phenotype of the Arabidopsis phytol kinase mutant vte5-1. Blocking the first step of phytol salvage, the mutant seed tocopherol levels were reduced to 20% of the wild type[PMID 16361393]. Feeding experiments of Arabidopsis seedlings with radioactive phytol have indeed shown that, besides chlorophyll, free phytol is incorporated into tocopherol and a variety of undefined lipid esters [PMID 16306049]. Moreover, although it is unlikely that large amounts of phytol released from chlorophyll degradation be incorporated into phylloquinone, this compound was nevertheless identified as a product of phytol recycling along with the other lipid esters [PMID 16306049]. Enzymatic steps: Although both enzyme activities required for this pathway (phytol kinase and phytyl-P kinase activities) have been detected in plants, only the enzymes catalyzing the phytol kinase reaction has been isolated: a mutant involved in tocopherol biosynthesis in Arabidopsis (vte5-1) has been shown to be affected in phytyl-P formation. The gene affected by the mutation was subsequently shown to encode a protein with phytol kinase activity when heterologously expressed in E. coli[PMID 16361393].

Reaction steps:
1. phytol + CTP => H+ + phytyl monophosphate + CDP (EC 2.7.1.182; RXN-7683)
   enzyme: phytol kinase, encoded by QL04P040289, QL04P040294
2. phytyl monophosphate + a nucleoside triphosphate => phytyl diphosphate + a nucleoside diphosphate (EC 2.7.4; RXN-7763)
   no enzyme is linked to this step in the database

Genes (2): QL04P040289, QL04P040294
